Hopanoid biosynthesis in Acidiphilium cryptum JF-5

Class: Secondary metabolite biosynthesis. Proteins placed by automatic annotation (unreviewed entries).

Other members. Genes: Acry_1685 (A5FZ58)
